Organism: Blastococcus tunisiensis. Proteins placed by automatic annotation (unreviewed entries).

Sub-pathway: (S)-ureidoglycolate from allantoate (aminidohydrolase route)
Step 1 of 1: allantoicase (EC 3.5.3.4). Genes: alc (SAMN05216574_1337, A0A1I2MLE5)
  allantoate + H2O = (S)-ureidoglycolate + urea [RHEA:11016]

Pathway: (S)-allantoin degradation (nitrogen metabolism) in Blastococcus tunisiensis.
